CDP-diacylglycerol biosynthesis in Veronia nyctiphanis

Class: Phospholipid metabolism. Proteins placed by automatic annotation (unreviewed entries).

Sub-pathway: CDP-diacylglycerol from sn-glycerol 3-phosphate
Step 2 of 3: 1-acylglycerol-3-phosphate O-acyltransferase (EC 2.3.1.51). Genes: CS022_22935 (A0A4Q0YIL3)
  a 1-acyl-sn-glycero-3-phosphate + an acyl-CoA = a 1,2-diacyl-sn-glycero-3-phosphate + CoA [RHEA:19709]
Step 3 of 3: phosphatidate cytidylyltransferase (EC 2.7.7.41). Genes: CS022_15060 (A0A4Q0YNI7)
  a 1,2-diacyl-sn-glycero-3-phosphate + CTP + H(+) = a CDP-1,2-diacyl-sn-glycerol + diphosphate [RHEA:16229]
